MapMan bin: Vesicle trafficking > exocytic trafficking > Exocyst complex > component SEC5
Species: Erigeron canadensis
Database: MapMan bin assignment (PLAZA 5.0)
Identifier: 22.5.1.3
Parent bin: Vesicle trafficking > exocytic trafficking > Exocyst complex

Genes assigned to this bin (2):
- ECA236G0544
- ECA247G2571
